Tetrahydrofolylpolyglutamate biosynthesis in Mohoua ochrocephala

Class: Cofactor biosynthesis. Proteins placed by automatic annotation (unreviewed entries).

Member: tetrahydrofolate synthase (EC 6.3.2.17). Genes: Fpgs (MOHOCH_R00702, A0A7K7XHM7)
  (6S)-5,6,7,8-tetrahydrofolyl-(gamma-L-Glu)(n) + L-glutamate + ATP = (6S)-5,6,7,8-tetrahydrofolyl-(gamma-L-Glu)(n+1) + ADP + phosphate + H(+) [RHEA:10580]
